Phytohormone action > abscisic acid > perception and signalling > receptor activities > regulatory phosphatase positive regulator (EAR1)
Petunia axillaris, MapMan bin assignment (PLAZA 5.0)

Identifier: 11.1.2.1.3
Parent bin: Phytohormone action > abscisic acid > perception and signalling > receptor activities

Genes assigned to this bin (4):
Peaxi162Scf00098g00112 Peaxi162Scf00345g00065 Peaxi162Scf00429g00042 Peaxi162Scf00783g00032
